# Lipid metabolism > lipid trafficking > endoplasmic reticulum-plastid lipid transfer > phospholipid transverse translocation > ALA-ALIS flippase complex > P4-type ATPase component ALA

Organism: Amborella trichopoda
Source: MapMan bin assignment (PLAZA 5.0)

Genes assigned to this bin (9):
- ATR0001G022
- ATR0697G110
- ATR0730G151
- ATR0763G018
- ATR0763G019
- ATR0789G061
- ATR1127G144
- ATR1127G177
- ATR1154G015

Identifier: 5.8.2.1.1.1
Parent bin: Lipid metabolism > lipid trafficking > endoplasmic reticulum-plastid lipid transfer > phospholipid transverse translocation > ALA-ALIS flippase complex
